MapMan bin: Protein homeostasis > protein quality control > cytosolic  Hsp70 chaperone system > nucleotide exchange factor (FES1)
Species: Quercus lobata
Database: MapMan bin assignment (PLAZA 5.0)
Identifier: 19.1.5.3
Parent bin: Protein homeostasis > protein quality control > cytosolic  Hsp70 chaperone system

Genes assigned to this bin (2):
- LOC115953867 (hsp70 nucleotide exchange factor fes1-like)
- LOC115951173 (hsp70 nucleotide exchange factor fes1-like)
